Target: DYNLT4
Organism: Homo sapiens
Evidence: text mining, prediction, high-throughput screens or automatic expansion of pathway diagrams; not curated as such by hand
Identifier: Q5JR98
Protein name: Dynein light chain Tctex-type 4

Text-mined or predicted regulation:
- Transcription factors without a cited paper, each regulates transcription of DYNLT4: EGR1, ETS1, HNF4A, MITF [PAZAR, DoRothEA confidence D]; FOS, TFAP2C [ENCODE-proximal, PAZAR, DoRothEA confidence D]; FOXJ2 [ReMap, DoRothEA confidence D]; JUN, TFAP2A [ENCODE-proximal]